Pyridoxal 5'-phosphate salvage in Kitasatospora griseola

Class: Cofactor metabolism. Proteins placed by automatic annotation (unreviewed entries).

Sub-pathway: pyridoxal 5'-phosphate from pyridoxine 5'-phosphate
Step 1 of 1: pyridoxal 5'-phosphate synthase (EC 1.4.3.5). Genes: pdxH (TR51_31740, A0A0D0N7K8)
  pyridoxine 5'-phosphate + O2 = pyridoxal 5'-phosphate + H2O2 [RHEA:15149]
  pyridoxamine 5'-phosphate + O2 + H2O = pyridoxal 5'-phosphate + H2O2 + NH4(+) [RHEA:15817]
